Pyridoxal 5'-phosphate salvage in Brucella cytisi

Class: Cofactor metabolism. Proteins placed by automatic annotation (unreviewed entries).

Sub-pathway: pyridoxal 5'-phosphate from pyridoxine 5'-phosphate
Step 1 of 1: pyridoxal 5'-phosphate synthase (EC 1.4.3.5). Genes: pdxH (BLA27_20645, A0A1J6HF32)
  pyridoxine 5'-phosphate + O2 = pyridoxal 5'-phosphate + H2O2 [RHEA:15149]
  pyridoxamine 5'-phosphate + O2 + H2O = pyridoxal 5'-phosphate + H2O2 + NH4(+) [RHEA:15817]
